Tricarboxylic acid cycle in Aspergillus parasiticus

Class: Carbohydrate metabolism. Proteins placed by automatic annotation (unreviewed entries).

Sub-pathway: succinate from succinyl-CoA (ligase route)
Step 1 of 1: succinate--CoA ligase (ADP-forming) (EC 6.2.1.5). Genes: BDV34DRAFT_229200 (A0A5N6DBQ7), BDV34DRAFT_186547 (A0A5N6E0W3)
  succinate + ATP + CoA = succinyl-CoA + ADP + phosphate [RHEA:17661]

Sub-pathway: fumarate from succinate (eukaryal route)
Step 1 of 1: succinate dehydrogenase (EC 1.3.5.1). Genes: BDV34DRAFT_237434 (A0A5N6D976), BDV34DRAFT_193677 (A0A5N6DNI0)
  a quinone + succinate = fumarate + a quinol [RHEA:40523]

Not placed at a step:
Other members. Genes: BDV34DRAFT_233306 (A0A5N6DTG5)
